Spermidine biosynthesis in Globicatella sulfidifaciens DSM 15739

Class: Amine and polyamine biosynthesis. Proteins placed by automatic annotation (unreviewed entries).

Sub-pathway: spermidine from putrescine
Step 1 of 1: spermidine synthase (EC 2.5.1.16). Genes: speE (SAMN02746011_01603, A0A1T4N0R6)
  S-adenosyl 3-(methylsulfanyl)propylamine + putrescine = S-methyl-5'-thioadenosine + spermidine + H(+) [RHEA:12721]
